A KEGG organism pathway
Organism: Gordonibacter pamelaeae (Prokaryotes > Bacteria > Actinomycetota > Gordonibacter)
Derived from the reference map by orthology, which does not show that the pathway is active here.

Reactions:
- Nitrogen => Ammonia. 16 ATP + Nitrogen + 8 Reduced ferredoxin + 8 H+ + 16 H2O <=> 16 Orthophosphate + 16 ADP + 8 Oxidized ferredoxin + 2 Ammonia + Hydrogen (R05185, EC 1.18.6.1). Catalysed by nitrogenase iron protein NifH: GPA_17780.
- Nitrite => Ammonia. Ammonia + 2 H2O + 6 Ferricytochrome c <=> Nitrite + 6 Ferrocytochrome c + 6 H+ (R05712, EC 1.7.2.2). Catalysed by nitrite reductase (cytochrome c-552): GPA_08510.
- Carbamoyl phosphate => Carbamate. ATP + Carbamate <=> ADP + Carbamoyl phosphate (R01395, EC 2.7.2.2). Catalysed by carbamate kinase: GPA_02920.
- Ammonia => L-Glutamine. ATP + L-Glutamate + Ammonia <=> ADP + Orthophosphate + L-Glutamine (R00253, EC 6.3.1.2). Catalysed by glutamine synthetase: GPA_02120, GPA_10780.
- L-Glutamate <=> Ammonia. L-Glutamate + NADP+ + H2O <=> 2-Oxoglutarate + Ammonia + NADPH + H+ (R00248, EC 1.4.1.4). Catalysed by glutamate dehydrogenase (NADP+): GPA_05320.
- CO2 => HCO3-. HCO3- + H+ <=> CO2 + H2O (R10092, EC 4.2.1.1). Catalysed by carbonic anhydrase: GPA_10470.
- Hydroxylamine => Ammonia. Ammonia + NAD+ + H2O <=> Hydroxylamine + NADH + H+ (R00143, EC 1.7.99.1). Catalysed by hydroxylamine reductase: GPA_26440.

Other genes on the map:
- GPA_09200: Nitrate/nitrite transporter [K02575]

Compounds on the reference map, across all species:
Oxygen; CO2; Ammonia; L-Glutamate; Formate; L-Glutamine; Nitrite; Carbamoyl phosphate; Hydroxylamine; Nitrate; HCO3-; Formamide; Nitric oxide; Nitrogen; Nitrile; Nitrous oxide; Cyanate; Carbamate; Hydrazine; Nitroalkane

Name of this pathway: Nitrogen metabolism - Gordonibacter pamelaeae
KEGG pathway gpa00910
Class: Metabolism > Energy metabolism

The biological process of the nitrogen cycle is a complex interplay among different microorganisms catalyzing different reactions, where nitrogen is found in various oxidation states ranging from +5 in nitrate to -3 in ammonia. The core nitrogen cycle involves four reduction pathways and two oxidation pathways. Nitrogen fixation is the process of reducing atmospheric molecular nitrogen to ammonia, a biologically useful reduced form incorporated into amino acids and other vital compounds. The ability of fixing atmospheric nitrogen by the nitrogenase enzyme complex is present in restricted prokaryotes (diazotrophs). The other reduction pathways are assimilatory nitrate reduction and dissimilatory nitrate reduction both for conversion to ammonia, and denitrification. Denitrification is a respiration in which nitrate or nitrite is reduced as a terminal electron acceptor under low oxygen or anoxic conditions, producing gaseous nitrogen compounds (N2, NO and N2O) to the atmosphere. The two oxidation pathways are nitrification and anaerobic ammonium oxidation (anammox). Nitrification is the oxidation of ammonia (NH3) with oxygen into nitrite followed by the oxidation of nitrite into nitrate. The first step is performed by ammonia-oxidizing microorganisms (e.g., Nitrosomonas and Nitrosococcus) and the second step by nitrite-oxidizing microorganisms (e.g., Nitrobacter). Anammox is a biochemical process of oxidizing ammonium (NH4+) into dinitrogen gas (N2) using nitrite as an electron acceptor. It occurs in the anammoxosome, a membrane bound compartment inside the cytoplasm, of anammox bacteria (e.g., Planctomycetes).

Related pathways:
- Arginine biosynthesis; Alanine, aspartate and glutamate metabolism; Glyoxylate and dicarboxylate metabolism; Methane metabolism; Other carbon fixation pathways
